Pathway: Monobactam biosynthesis - Defluviitoga tunisiensis
KEGG pathway dtn00261
Organism: Defluviitoga tunisiensis (Prokaryotes > Bacteria > Thermotogota > Defluviitoga)
The steps and any description are KEGG's general ones. This genome's genes are matched to them by orthology.
Class: Metabolism > Biosynthesis of other secondary metabolites

Monobactams are beta-lactam antibiotics containing a monocyclic beta-lactam nucleus, which is structurally different from penicillin and cephalosporin core structures with another fused ring. This diagram shows biosynthesis of nocardicin A, a naturally occurring monobactam, via the pentapeptide formed by condensation of L-4-hydroxyphenylglycine (L-pHPG), L-arginine and L-serine. Other naturally occurring monobactams are also shown but the biosynthetic pathway is not yet fully characterized. Sulfazecin and other 3-aminomonobactamic acid derivatives are derived from serine or threonine, and tabtoxinine-beta-lactam is a phytotoxin. Aztreonam, a synthetic monobactam originally isolated as SQ 26,180 from Chromobacterium violaceum, is the first clinically used monobactam.

## Reactions
L-Aspartate => 4-Phospho-L-aspartate. ATP + L-Aspartate <=> ADP + 4-Phospho-L-aspartate (R00480, EC 2.7.2.4). Catalysed by aspartate kinase: lysC (DTL3_1854).
Sulfate => Adenylyl sulfate. ATP + Sulfate <=> Diphosphate + Adenylyl sulfate (R00529, EC 2.7.7.4). Catalysed by sulfate adenylyltransferase: sat (DTL3_1219).
Pyruvate + L-Aspartate 4-semialdehyde => (2S,4S)-4-Hydroxy-2,3,4,5-tetrahydrodipicolinate. L-Aspartate 4-semialdehyde + Pyruvate <=> (2S,4S)-4-Hydroxy-2,3,4,5-tetrahydrodipicolinate + H2O (R10147, EC 4.3.3.7). Catalysed by 4-hydroxy-tetrahydrodipicolinate synthase: dapA (DTL3_1857).
(2S,4S)-4-Hydroxy-2,3,4,5-tetrahydrodipicolinate => 2,3,4,5-Tetrahydrodipicolinate. 2,3,4,5-Tetrahydrodipicolinate + NAD+ + H2O <=> (2S,4S)-4-Hydroxy-2,3,4,5-tetrahydrodipicolinate + NADH + H+ (R04198, EC 1.17.1.8). Catalysed by 4-hydroxy-tetrahydrodipicolinate reductase: dapB (DTL3_1856).
(2S,4S)-4-Hydroxy-2,3,4,5-tetrahydrodipicolinate => 2,3,4,5-Tetrahydrodipicolinate. 2,3,4,5-Tetrahydrodipicolinate + NADP+ + H2O <=> (2S,4S)-4-Hydroxy-2,3,4,5-tetrahydrodipicolinate + NADPH + H+ (R04199, EC 1.17.1.8). Catalysed by 4-hydroxy-tetrahydrodipicolinate reductase: dapB.

## Other genes on the map
asd (DTL3_1859): Aspartate-semialdehyde dehydrogenase [K00133; EC 1.2.1.11]

## Compounds on the reference map, across all species
S-Adenosyl-L-methionine; Pyruvate; L-Aspartate; Sulfate; L-Arginine; L-Serine; L-Tyrosine; L-Threonine; Adenylyl sulfate; L-Aspartate 4-semialdehyde; Isonocardicin A; 3-(4-Hydroxyphenyl)pyruvate; Nocardicin E; Nocardicin A; 4-Phospho-L-aspartate; (S)-4-Hydroxymandelate; 4-Hydroxyphenylglyoxylate; 2,3,4,5-Tetrahydrodipicolinate; N-Acetyl-L-2-amino-6-oxopimelate; L-4-Hydroxyphenylglycine; SQ 26180; Nocardicin C; Isonocardicin C; Nocardicin G; (2S,4S)-4-Hydroxy-2,3,4,5-tetrahydrodipicolinate; C20911; C20912; C20913; C20914; C20915; C20916; Tabtoxin; Tabtoxinine-beta-lactam; Isotabtoxin; Tabtoxinine-delta-lactam; N1-Acetyl-tabtoxinine-beta-lactam; Sulfazecin; MM 42842; 3alpha-Hydroxy-3-aminoacylmonobactamic acid

## Related pathways
Alanine, aspartate and glutamate metabolism; Glycine, serine and threonine metabolism; Lysine biosynthesis; Phenylalanine, tyrosine and tryptophan biosynthesis
